Pathway: RNA degradation - Homoserinibacter sp. YIM 151385
KEGG pathway hom03018
Organism: Homoserinibacter sp. YIM 151385 (Prokaryotes > Bacteria > Actinomycetota > Homoserinibacter)
Genes are placed on KEGG's reference pathway by orthology. The organism may not use every step.
Only part of this genome's gene assignments is listed here.
Class: Genetic Information Processing > Folding, sorting and degradation

## Genes
  OF852_06975: RNA degradosome polyphosphate kinase [K00937; EC 2.7.4.1]
  eno (OF852_00230): phosphopyruvate hydratase [K01689; EC 4.2.1.11]
  rho (OF852_01470): transcription termination factor Rho [K03628]
  OF852_00150: DEAD/DEAH box helicase [K03654; EC 5.6.2.4]
  recQ (OF852_10955): DNA helicase RecQ [K03654; EC 5.6.2.4]
  dnaK (OF852_10330): molecular chaperone DnaK [K04043]
  groL (OF852_13195): chaperonin GroEL [K04077; EC 5.6.1.7]
